A KEGG organism pathway
Organism: Pyramidobacter piscolens (Prokaryotes > Bacteria > Synergistota > Pyramidobacter)
Genes are placed on KEGG's reference pathway by orthology. The organism may not use every step.

## Reactions
* (R)-2,3-Dihydroxy-3-methylbutanoate => 3-Methyl-2-oxobutanoic acid. (R)-2,3-Dihydroxy-3-methylbutanoate <=> 3-Methyl-2-oxobutanoic acid + H2O (R04441, EC 4.2.1.9). Catalysed by dihydroxy-acid dehydratase: CE91St28_20630.
* (R)-2,3-Dihydroxy-3-methylpentanoate => (S)-3-Methyl-2-oxopentanoic acid. (R)-2,3-Dihydroxy-3-methylpentanoate <=> (S)-3-Methyl-2-oxopentanoic acid + H2O (R05070, EC 4.2.1.9). Catalysed by dihydroxy-acid dehydratase: CE91St28_20630.
* (R)-2-Methylmalate => 2-Methylmaleate. (R)-2-Methylmalate <=> 2-Methylmaleate + H2O (R03896, EC 4.2.1.35). Catalysed by 3-isopropylmalate/(R)-2-methylmalate dehydratase large subunit: CE91St28_02100, CE91St28_12480, leuC1 (CE91St28_23250); 3-isopropylmalate/(R)-2-methylmalate dehydratase small subunit: CE91St28_02090, CE91St28_12490, CE91St28_23240.
* 2-Methylmaleate => D-erythro-3-Methylmalate. 2-Methylmaleate + H2O <=> D-erythro-3-Methylmalate (R03898, EC 4.2.1.35). Catalysed by 3-isopropylmalate/(R)-2-methylmalate dehydratase large subunit: CE91St28_02100, CE91St28_12480, leuC1; 3-isopropylmalate/(R)-2-methylmalate dehydratase small subunit: CE91St28_02090, CE91St28_12490, CE91St28_23240.
* alpha-Isopropylmalate <=> 2-Isopropylmaleate. alpha-Isopropylmalate <=> 2-Isopropylmaleate + H2O (R03968, EC 4.2.1.33). Catalysed by 3-isopropylmalate/(R)-2-methylmalate dehydratase large subunit: CE91St28_02100, CE91St28_12480, leuC1; 3-isopropylmalate/(R)-2-methylmalate dehydratase small subunit: CE91St28_02090, CE91St28_12490, CE91St28_23240.
* (2R,3S)-3-Isopropylmalate <=> 2-Isopropylmaleate. (2R,3S)-3-Isopropylmalate <=> 2-Isopropylmaleate + H2O (R04001, EC 4.2.1.33). Catalysed by 3-isopropylmalate/(R)-2-methylmalate dehydratase large subunit: CE91St28_02100, CE91St28_12480, leuC1; 3-isopropylmalate/(R)-2-methylmalate dehydratase small subunit: CE91St28_02090, CE91St28_12490, CE91St28_23240.

This pathway is Valine, leucine and isoleucine biosynthesis - Pyramidobacter piscolens.
KEGG pathway ppio00290
Class: Metabolism > Amino acid metabolism
